RNA biosynthesis > RNA polymerase II-dependent transcription > RNA polymerase-II phosphorylation/dephosphorylation > group-II phosphatase
Cardamine hirsuta, MapMan bin assignment (PLAZA 5.0)

Identifier: 15.3.2.3
Parent bin: RNA biosynthesis > RNA polymerase II-dependent transcription > RNA polymerase-II phosphorylation/dephosphorylation

Genes assigned to this bin (1):
- CARHR271800
